Organism: Citrus clementina
Source: MapMan bin assignment (PLAZA 5.0)

Genes assigned to this bin (1):
- LOC18050638 (cullin-4)

MapMan bin: Protein homeostasis > ubiquitin-proteasome system > ubiquitin-fold protein conjugation > Cullin-based ubiquitylation complexes > CUL4-DDB1 E3 ubiquitin ligase complexes > scaffold component CUL4
Identifier: 19.2.2.8.3.1
Parent bin: Protein homeostasis > ubiquitin-proteasome system > ubiquitin-fold protein conjugation > Cullin-based ubiquitylation complexes > CUL4-DDB1 E3 ubiquitin ligase complexes
